PlantSEED subsystem: UDP-glucose and UDP-galactose biosynthesis

Organism: Volvox carteri. PlantSEED functional roles with their genes and reactions; genes were assigned by protein similarity to curated Arabidopsis enzymes.

Inorganic pyrophosphatase (EC 3.6.1.1)
  genes: Vocar20003627m, Vocar20011227m
  H2O + PPi => 2 Phosphate + H+
Pyrophosphate-energized proton pump (EC 3.6.1.1)
  genes: Vocar20005031m
  H2O + PPi => 2 Phosphate + H+
UTP--glucose-1-phosphate uridylyltransferase (EC 2.7.7.9)
  genes: Vocar20009812m
  UTP + H+ + Glucose-1-phosphate <=> PPi + UDP-glucose
UDP-glucose 4-epimerase (EC 5.1.3.2)
  genes: Vocar20002109m
  UDP-glucose <=> UDP-galactose
Phosphoglucomutase (EC 5.4.2.2)
  genes: Vocar20002452m
  Glucose-1-phosphate <=> alpha-D-Glucose 6-phosphate

Class: Carbohydrates